Organism: Capsicum annuum
Source: MapMan bin assignment (PLAZA 5.0)

Exon Junction complex (9):
CAN.G438.56, CAN.G1352.15, CAN.G1352.25, CAN.G3.46, CAN.G24.9, CAN.G1352.26, CAN.G535.15, CAN.G460.2, CAN.G535.16

NMD Nonsense-Mediated Decay (14):
CAN.G143.15, CAN.G742.17, CAN.G845.27, CAN.G128.68, CAN.G322.88, CAN.G423.19, CAN.G1129.35, CAN.G473.117, CAN.G1432.10, CAN.G1190.8, CAN.G572.54, CAN.G551.13, CAN.G855.15, CAN.G1433.18

NGD No-Go Decay (6):
CAN.G1425.23, CAN.G170.5, CAN.G179.3, CAN.G186.68, CAN.G541.24, CAN.G90.6

MapMan bin: Protein biosynthesis > mRNA quality control
Identifier: 17.3
Parent bin: Protein biosynthesis
Child terms with annotated genes: Protein biosynthesis > mRNA quality control > Exon Junction complex (EJC) (9); Protein biosynthesis > mRNA quality control > NMD Nonsense-Mediated Decay (14); Protein biosynthesis > mRNA quality control > NGD No-Go Decay (6)
